Glutathione metabolism in Marinobacter daqiaonensis

Class: Sulfur metabolism. Proteins placed by automatic annotation (unreviewed entries).

Member: gamma-glutamyltransferase (EC 2.3.2.2); glutathione gamma-glutamate hydrolase (EC 3.4.19.13). Genes: SAMN05216203_0090 (A0A1I6GH39)
  an N-terminal (5-L-glutamyl)-[peptide] + an alpha-amino acid = 5-L-glutamyl amino acid + an N-terminal L-alpha-aminoacyl-[peptide] [RHEA:23904]
  glutathione + H2O = L-cysteinylglycine + L-glutamate [RHEA:28807]
  an S-substituted glutathione + H2O = an S-substituted L-cysteinylglycine + L-glutamate [RHEA:59468]
